One subsystem of AGORA2 Serratia marcescens subsp marcescens Db11, a genome-scale metabolic model of Serratia marcescens subsp marcescens Db11, version 2.01: 17 reactions and 12 genes.

reaction | equation | compartment | EC | gene rule | PMID
8-amino-7-oxononanoate synthase | L-alanine + proton + Pimeloyl-CoA ⇌ 8-Amino-7-oxononanoate + Carbon dioxide + Coenzyme A | cytosol | 2.3.1.47 | g.245248.CDS.970 | -
adenosylmethionine-8-amino-7-oxononanoate transaminase | 8-Amino-7-oxononanoate + S-Adenosyl-L-methionine ⇌ S-Adenosyl-4-methylthio-2-oxobutanoate + 7,8-Diaminononanoate | cytosol | 2.6.1.62 | 615.1.peg.5199 | -
dethiobiotin synthase | ATP + Carbon dioxide + 7,8-Diaminononanoate → ADP + Dethiobiotin + 3 proton + hydrogenphosphate | cytosol | 6.3.3.3 | 615.1.peg.466 or 615.1.peg.5194 | -
Biotin synthase | S-Adenosyl-L-methionine + Dethiobiotin + Sulfur → Biotin + 5-Deoxyadenosine + proton + L-methionine | cytosol | 2.8.1.6 | 615.1.peg.5198 | -
8-amino-7-oxononanoate synthase (pimeloyl-ACP) | L-alanine + proton + Pimeloyl-ACP ⇌ 8-Amino-7-oxononanoate + acyl carrier protein + Carbon dioxide | cytosol | 2.3.1.47 | 615.1.peg.5197 | -
biotin-carboxyl-carrier-protein:carbon-dioxide ligase (ADP-forming) | Holocarboxylase (biotin covalent bound to Lys residue of apoC) + ATP + Bicarbonate → ADP + Carboxybiotin-carboxyl-carrier protein + proton + hydrogenphosphate | cytosol | - | g.245248.CDS.4353 and g.245248.CDS.3089 and unknown gene and g.245248.CDS.3231 | -
Biotinidase (Biotin) | Biocytin + Water → Biotin + L-lysine | cytosol | 3.5.1.12 | g.245248.CDS.3377 | -
Malonyl-CoA methyltransferase BioC | S-Adenosyl-L-methionine + Malonyl-CoA → S-Adenosyl-L-homocysteine + Malonyl-CoA methyl ester | cytosol | 2.1.1.197 | - | -
Malonyl-CoA condensation catalyzed by FabH | proton + Malonyl-[acyl-carrier protein] + Malonyl-CoA methyl ester → 3-ketoglutaryl-ACP methyl ester + Carbon dioxide + Coenzyme A | cytosol | - | 615.1.peg.5196 | -
3-ketoacyl-ACP-reductase (FabG) | 3-ketoglutaryl-ACP methyl ester + proton + Nicotinamide adenine dinucleotide phosphate - reduced → 3-hydroxyglutaryl-ACP methyl ester + Nicotinamide adenine dinucleotide phosphate | cytosol | - | 615.1.peg.5196 | -
3-hydroxyacyl-ACP-dehydratase (FabZ) | 3-hydroxyglutaryl-ACP methyl ester → Enoylglutaryl-ACP methyl ester + Water | cytosol | - | 615.1.peg.5196 | -
Enoyl-ACP-reductase (FabI) | Enoylglutaryl-ACP methyl ester + proton + Nicotinamide adenine dinucleotide phosphate - reduced → Glutaryl-ACP methyl ester + Nicotinamide adenine dinucleotide phosphate | cytosol | - | 615.1.peg.5196 | -
Glutaryl-ACP condensation catalyzed by FabB or FabF | Glutaryl-ACP methyl ester + proton + Malonyl-[acyl-carrier protein] → 3-ketopimeloyl-ACP methyl ester + acyl carrier protein + Carbon dioxide | cytosol | - | 615.1.peg.5196 | -
3-ketoacyl-ACP-reductase (FabG) | 3-ketopimeloyl-ACP methyl ester + proton + Nicotinamide adenine dinucleotide phosphate - reduced → 3-hydroxypimeloyl-ACP methyl ester + Nicotinamide adenine dinucleotide phosphate | cytosol | - | 615.1.peg.5196 | -
3-hydroxyacyl-ACP-dehydratase (FabZ) | 3-hydroxypimeloyl-ACP methyl ester → Enoylpimeloyl-ACP methyl ester + Water | cytosol | - | 615.1.peg.5196 | -
Enoyl-ACP-reductase (FabI) | Enoylpimeloyl-ACP methyl ester + proton + Nicotinamide adenine dinucleotide phosphate - reduced → Nicotinamide adenine dinucleotide phosphate + Pimeloyl-ACP methyl ester | cytosol | - | 615.1.peg.5196 | -
Cleavage of ester from pimeloyl-ACP methyl ester (BioH) | Water + Pimeloyl-ACP methyl ester → proton + methanol + Pimeloyl-ACP | cytosol | 3.1.1.85 | 615.1.peg.1755 | -

Subsystem: Biotin metabolism